A KEGG organism pathway
Organism: Pseudomonas oryzihabitans PRS08-11306 (Prokaryotes > Bacteria > other Gammaproteobacteria > Pseudomonas)
Genes are placed on KEGG's reference pathway by orthology. The organism may not use every step.

[Reaction sequence 1 (genes listed for only part of it)]
Step 1: Palmitoyl-CoA => trans-Hexadec-2-enoyl-CoA. Reaction R01279. No gene is listed for this step.
Step 2: trans-Hexadec-2-enoyl-CoA <=> (S)-3-Hydroxyhexadecanoyl-CoA. (S)-3-Hydroxyhexadecanoyl-CoA <=> trans-Hexadec-2-enoyl-CoA + H2O (R04738, EC 4.2.1.17). Catalysed by enoyl-CoA hydratase: BJP27_00240; 3-hydroxyacyl-CoA dehydrogenase / enoyl-CoA hydratase / 3-hydroxybutyryl-CoA epimerase / enoyl-CoA isomerase: BJP27_08295.
Step 3: (S)-3-Hydroxyhexadecanoyl-CoA <=> 3-Oxopalmitoyl-CoA. (S)-3-Hydroxyhexadecanoyl-CoA + NAD+ <=> 3-Oxopalmitoyl-CoA + NADH + H+ (R04737, EC 1.1.1.35). Catalysed by 3-hydroxyacyl-CoA dehydrogenase / enoyl-CoA hydratase / 3-hydroxybutyryl-CoA epimerase / enoyl-CoA isomerase: BJP27_08295.
Step 4: 3-Oxopalmitoyl-CoA <=> Tetradecanoyl-CoA + Acetyl-CoA. Tetradecanoyl-CoA + Acetyl-CoA <=> CoA + 3-Oxopalmitoyl-CoA (R03991, EC 2.3.1.16). Catalysed by acetyl-CoA acyltransferase: fadA (BJP27_08290).
Step 5: Tetradecanoyl-CoA => trans-Tetradec-2-enoyl-CoA. Reaction R03990. No gene is listed for this step.
Step 6: trans-Tetradec-2-enoyl-CoA <=> (S)-3-Hydroxytetradecanoyl-CoA. (S)-3-Hydroxytetradecanoyl-CoA <=> trans-Tetradec-2-enoyl-CoA + H2O (R04740, EC 4.2.1.17). Catalysed by enoyl-CoA hydratase: BJP27_00240; 3-hydroxyacyl-CoA dehydrogenase / enoyl-CoA hydratase / 3-hydroxybutyryl-CoA epimerase / enoyl-CoA isomerase: BJP27_08295.
Step 7: (S)-3-Hydroxytetradecanoyl-CoA <=> 3-Oxotetradecanoyl-CoA. (S)-3-Hydroxytetradecanoyl-CoA + NAD+ <=> 3-Oxotetradecanoyl-CoA + NADH (R04739, EC 1.1.1.35). Catalysed by 3-hydroxyacyl-CoA dehydrogenase / enoyl-CoA hydratase / 3-hydroxybutyryl-CoA epimerase / enoyl-CoA isomerase: BJP27_08295.
Step 8: 3-Oxotetradecanoyl-CoA <=> Lauroyl-CoA + Acetyl-CoA. Lauroyl-CoA + Acetyl-CoA <=> CoA + 3-Oxotetradecanoyl-CoA (R03858, EC 2.3.1.16). Catalysed by acetyl-CoA acyltransferase: fadA.
Step 9: Lauroyl-CoA => 2-trans-Dodecenoyl-CoA. Reaction R03857. No gene is listed for this step.
Step 10: 2-trans-Dodecenoyl-CoA <=> (S)-3-Hydroxydodecanoyl-CoA. (S)-3-Hydroxydodecanoyl-CoA <=> 2-trans-Dodecenoyl-CoA + H2O (R04170, EC 4.2.1.17). Catalysed by enoyl-CoA hydratase: BJP27_00240; 3-hydroxyacyl-CoA dehydrogenase / enoyl-CoA hydratase / 3-hydroxybutyryl-CoA epimerase / enoyl-CoA isomerase: BJP27_08295.
Step 11: (S)-3-Hydroxydodecanoyl-CoA <=> 3-Oxododecanoyl-CoA. (S)-3-Hydroxydodecanoyl-CoA + NAD+ <=> 3-Oxododecanoyl-CoA + NADH + H+ (R04741, EC 1.1.1.35). Catalysed by 3-hydroxyacyl-CoA dehydrogenase / enoyl-CoA hydratase / 3-hydroxybutyryl-CoA epimerase / enoyl-CoA isomerase: BJP27_08295.
Step 12: 3-Oxododecanoyl-CoA <=> Decanoyl-CoA + Acetyl-CoA. Decanoyl-CoA + Acetyl-CoA <=> CoA + 3-Oxododecanoyl-CoA (R04742, EC 2.3.1.16). Catalysed by acetyl-CoA acyltransferase: fadA.
Step 13: Decanoyl-CoA => trans-Dec-2-enoyl-CoA. Reaction R04754. No gene is listed for this step.
Step 14: trans-Dec-2-enoyl-CoA <=> (S)-Hydroxydecanoyl-CoA. (S)-Hydroxydecanoyl-CoA <=> trans-Dec-2-enoyl-CoA + H2O (R04744, EC 4.2.1.17). Catalysed by enoyl-CoA hydratase: BJP27_00240; 3-hydroxyacyl-CoA dehydrogenase / enoyl-CoA hydratase / 3-hydroxybutyryl-CoA epimerase / enoyl-CoA isomerase: BJP27_08295.
Step 15: (S)-Hydroxydecanoyl-CoA <=> 3-Oxodecanoyl-CoA. Reaction R04743. No gene is listed for this step.
Step 16: 3-Oxodecanoyl-CoA <=> Octanoyl-CoA + Acetyl-CoA. Octanoyl-CoA + Acetyl-CoA <=> CoA + 3-Oxodecanoyl-CoA (R03778, EC 2.3.1.16). Catalysed by acetyl-CoA acyltransferase: fadA.
Step 17: Octanoyl-CoA => trans-Oct-2-enoyl-CoA. Reaction R03777. No gene is listed for this step.
Step 18: trans-Oct-2-enoyl-CoA <=> (S)-3-Hydroxyoctanoyl-CoA. (S)-3-Hydroxyoctanoyl-CoA <=> trans-Oct-2-enoyl-CoA + H2O (R04746, EC 4.2.1.17). Catalysed by enoyl-CoA hydratase: BJP27_00240; 3-hydroxyacyl-CoA dehydrogenase / enoyl-CoA hydratase / 3-hydroxybutyryl-CoA epimerase / enoyl-CoA isomerase: BJP27_08295.
Step 19: (S)-3-Hydroxyoctanoyl-CoA <=> 3-Oxooctanoyl-CoA. (S)-3-Hydroxyoctanoyl-CoA + NAD+ <=> 3-Oxooctanoyl-CoA + NADH + H+ (R04745, EC 1.1.1.35). Catalysed by 3-hydroxyacyl-CoA dehydrogenase / enoyl-CoA hydratase / 3-hydroxybutyryl-CoA epimerase / enoyl-CoA isomerase: BJP27_08295.
Step 20: 3-Oxooctanoyl-CoA <=> Hexanoyl-CoA + Acetyl-CoA. Hexanoyl-CoA + Acetyl-CoA <=> CoA + 3-Oxooctanoyl-CoA (R04747, EC 2.3.1.16). Catalysed by acetyl-CoA acyltransferase: fadA.
Step 21: Hexanoyl-CoA => trans-Hex-2-enoyl-CoA. Hexanoyl-CoA + FAD <=> trans-Hex-2-enoyl-CoA + FADH2 (R04751, EC 1.3.8.1). Catalysed by butyryl-CoA dehydrogenase: BJP27_22265.
Step 22: trans-Hex-2-enoyl-CoA <=> (S)-Hydroxyhexanoyl-CoA. (S)-Hydroxyhexanoyl-CoA <=> trans-Hex-2-enoyl-CoA + H2O (R04749, EC 4.2.1.17). Catalysed by enoyl-CoA hydratase: BJP27_00240; 3-hydroxyacyl-CoA dehydrogenase / enoyl-CoA hydratase / 3-hydroxybutyryl-CoA epimerase / enoyl-CoA isomerase: BJP27_08295.
Step 23: (S)-Hydroxyhexanoyl-CoA <=> 3-Oxohexanoyl-CoA. (S)-Hydroxyhexanoyl-CoA + NAD+ <=> 3-Oxohexanoyl-CoA + NADH + H+ (R04748, EC 1.1.1.35). Catalysed by 3-hydroxyacyl-CoA dehydrogenase / enoyl-CoA hydratase / 3-hydroxybutyryl-CoA epimerase / enoyl-CoA isomerase: BJP27_08295.
Step 24: 3-Oxohexanoyl-CoA <=> Butanoyl-CoA + Acetyl-CoA. Acetyl-CoA + Butanoyl-CoA <=> CoA + 3-Oxohexanoyl-CoA (R01177, EC 2.3.1.16, 2.3.1.9). Catalysed by acetyl-CoA C-acetyltransferase: BJP27_00235, BJP27_15045, BJP27_22795, BJP27_22840; acetyl-CoA acyltransferase: fadA.
Step 25: Butanoyl-CoA => Crotonoyl-CoA. Butanoyl-CoA + FAD <=> FADH2 + Crotonoyl-CoA (R01175, EC 1.3.8.1). Catalysed by butyryl-CoA dehydrogenase: BJP27_22265.
Step 26: Crotonoyl-CoA <=> (S)-3-Hydroxybutanoyl-CoA. (S)-3-Hydroxybutanoyl-CoA <=> Crotonoyl-CoA + H2O (R03026, EC 4.2.1.17). Catalysed by enoyl-CoA hydratase: BJP27_00240; 3-hydroxyacyl-CoA dehydrogenase / enoyl-CoA hydratase / 3-hydroxybutyryl-CoA epimerase / enoyl-CoA isomerase: BJP27_08295.
Step 27: (S)-3-Hydroxybutanoyl-CoA <=> Acetoacetyl-CoA. (S)-3-Hydroxybutanoyl-CoA + NAD+ <=> Acetoacetyl-CoA + NADH + H+ (R01975, EC 1.1.1.35). Catalysed by 3-hydroxyacyl-CoA dehydrogenase / enoyl-CoA hydratase / 3-hydroxybutyryl-CoA epimerase / enoyl-CoA isomerase: BJP27_08295.
Step 28: Acetoacetyl-CoA <=> Acetyl-CoA. 2 Acetyl-CoA <=> CoA + Acetoacetyl-CoA (R00238, EC 2.3.1.16, 2.3.1.9). Catalysed by acetyl-CoA C-acetyltransferase: BJP27_00235, BJP27_15045, BJP27_22795, BJP27_22840; acetyl-CoA acyltransferase: fadA.

[Further reactions]
- Hexadecanoic acid <=> Palmitoyl-CoA. ATP + Hexadecanoic acid + CoA <=> AMP + Palmitoyl-CoA + Diphosphate (R01280, EC 6.2.1.3). Catalysed by long-chain-fatty-acid---CoA ligase: BJP27_23660.
- (S)-3-Hydroxybutanoyl-CoA <=> (R)-3-Hydroxybutanoyl-CoA (R03276, EC 5.1.2.3). Catalysed by 3-hydroxyacyl-CoA dehydrogenase / enoyl-CoA hydratase / 3-hydroxybutyryl-CoA epimerase / enoyl-CoA isomerase: BJP27_08295.
- Acyl-carrier protein + Long-chain fatty acid <=> Long-chain acyl-[acyl-carrier protein]. ATP + Long-chain fatty acid + Acyl-carrier protein <=> AMP + Diphosphate + Long-chain acyl-[acyl-carrier protein] (R01406, EC 6.2.1.20). Catalysed by acyl-[acyl-carrier-protein]-phospholipid O-acyltransferase / long-chain-fatty-acid--[acyl-carrier-protein] ligase: BJP27_13945.
- cis,cis-3,6-Dodecadienoyl-CoA <=> trans,cis-Lauro-2,6-dienoyl-CoA (R04756, EC 5.3.3.8). Catalysed by 3-hydroxyacyl-CoA dehydrogenase / enoyl-CoA hydratase / 3-hydroxybutyryl-CoA epimerase / enoyl-CoA isomerase: BJP27_08295.
- Primary alcohol <=> Aldehyde. Primary alcohol + NAD+ <=> Aldehyde + NADH + H+ (R00623, EC 1.1.1.1). Catalysed by alcohol dehydrogenase: BJP27_10270; S-(hydroxymethyl)glutathione dehydrogenase / alcohol dehydrogenase: BJP27_20990; alcohol dehydrogenase, propanol-preferring: BJP27_11695.
- Aldehyde <=> Fatty acid. Aldehyde + NAD+ + H2O <=> Fatty acid + NADH + H+ (R00631, EC 1.2.1.3). Catalysed by aldehyde dehydrogenase (NAD+): BJP27_01725, BJP27_04150, BJP27_11370.

Name of this pathway: Fatty acid degradation - Pseudomonas oryzihabitans PRS08-11306
KEGG pathway ppsl00071
Class: Metabolism > Lipid metabolism

[Modules complete in this genome]
- beta-Oxidation, acyl-CoA synthesis (M00086)
